A KEGG organism pathway
Organism: Streptomyces liliifuscus (Prokaryotes > Bacteria > Actinomycetota > Streptomyces)
Derived from the reference map by orthology, which does not show that the pathway is active here.

Reactions:
  Malonyl-CoA => 3,5,7,9,11,13,15-Heptaoxo-hexadecanoyl-[acp]. 8 Malonyl-CoA + Acyl-carrier protein <=> 3,5,7,9,11,13,15-Heptaoxo-hexadecanoyl-[acp] + 8 CO2 + 8 CoA (R09258, EC 2.3.1.-). Catalysed by minimal PKS ketosynthase (KS/KS alpha): JEQ17_32810; minimal PKS chain-length factor (CLF/KS beta): JEQ17_32815; minimal PKS acyl carrier protein: JEQ17_32800, JEQ17_32820.
  3,5,7,9,11,13,15-Heptaoxo-hexadecanoyl-[acp] <=> 7,9,12-Octaketide intermediate 1 (R09259). Catalysed by minimal PKS ketosynthase (KS/KS alpha): JEQ17_32810; minimal PKS chain-length factor (CLF/KS beta): JEQ17_32815; minimal PKS acyl carrier protein: JEQ17_32800, JEQ17_32820.
  7,9,12-Octaketide intermediate 1 => 7,9,12-Octaketide intermediate 2. 7,9,12-Octaketide intermediate 1 + NADPH + H+ <=> 7,9,12-Octaketide intermediate 2 + NADP+ (R09262, EC 1.1.1.-). Catalysed by ketoreductase: JEQ17_32825.
  7,9,12-Octaketide intermediate 2 => 7,9,12-Octaketide intermediate 3. 7,9,12-Octaketide intermediate 2 <=> 7,9,12-Octaketide intermediate 3 + 2 H2O (R09265, EC 4.2.1.-). Catalysed by aromatase: JEQ17_32830.
  Malonamoyl-[acyl-carrier protein] + Malonyl-CoA => 18-Carbamoyl-3,5,7,9,11,13,15,17-octaoxooctadecanoyl-[acp]. Malonamoyl-[acyl-carrier protein] + 8 Malonyl-CoA <=> 18-Carbamoyl-3,5,7,9,11,13,15,17-octaoxooctadecanoyl-[acp] + 8 CO2 + 8 CoA (R11516, EC 2.3.1.260). Catalysed by minimal PKS ketosynthase (KS/KS alpha): JEQ17_32810; minimal PKS chain-length factor (CLF/KS beta): JEQ17_32815; minimal PKS acyl carrier protein: JEQ17_32800, JEQ17_32820.
  18-Carbamoyl-3,5,7,9,11,13,15,17-octaoxooctadecanoyl-[acp] => C-9 Reduced nonaketamide. 18-Carbamoyl-3,5,7,9,11,13,15,17-octaoxooctadecanoyl-[acp] + NADPH + H+ <=> C-9 Reduced nonaketamide + NADP+ (R06642, EC 1.1.1.-). Catalysed by ketoreductase: JEQ17_32825.
  Malonyl-CoA => 3,5,7,9,11,13,15,17,19-Nonaoxo-eicosanoyl-[acp]. 10 Malonyl-CoA + Acyl-carrier protein <=> 3,5,7,9,11,13,15,17,19-Nonaoxo-eicosanoyl-[acp] + 10 CO2 + 10 CoA (R06643, EC 2.3.1.235, 2.3.1.-). Catalysed by minimal PKS ketosynthase (KS/KS alpha): JEQ17_32810; minimal PKS chain-length factor (CLF/KS beta): JEQ17_32815; minimal PKS acyl carrier protein: JEQ17_32800, JEQ17_32820.
  7,9,12-Decaketide intermediate 1 => 7,9,12-Decaketide intermediate 2. 7,9,12-Decaketide intermediate 1 + NADPH + H+ <=> 7,9,12-Decaketide intermediate 2 + NADP+ (R09263, EC 1.1.1.-). Catalysed by ketoreductase: JEQ17_32825.
  Acetyl-CoA + Malonyl-CoA => 3,5,7,9,11,13,15-Heptaoxo-hexadecanoyl-[acp]. Acetyl-CoA + 7 Malonyl-CoA + Acyl-carrier protein <=> 3,5,7,9,11,13,15-Heptaoxo-hexadecanoyl-[acp] + 7 CO2 + 7 CoA (R06635, EC 2.3.1.-). Catalysed by minimal PKS ketosynthase (KS/KS alpha): JEQ17_32810; minimal PKS chain-length factor (CLF/KS beta): JEQ17_32815; minimal PKS acyl carrier protein: JEQ17_32800, JEQ17_32820.
  Butanoyl-CoA + Malonyl-CoA => 3,5,7,9,11,13,15-Heptaoxo-octadecanoyl-[acp]. Butanoyl-CoA + 7 Malonyl-CoA + Acyl-carrier protein <=> 3,5,7,9,11,13,15-Heptaoxo-octadecanoyl-[acp] + 7 CO2 + 7 CoA (R06637, EC 2.3.1.-). Catalysed by minimal PKS ketosynthase (KS/KS alpha): JEQ17_32810; minimal PKS chain-length factor (CLF/KS beta): JEQ17_32815; minimal PKS acyl carrier protein: JEQ17_32800, JEQ17_32820.
  Malonyl-CoA + Propanoyl-CoA => 3,5,7,9,11,13,15,17,19-Nonaoxo-henicosanoyl-[acp]. Propanoyl-CoA + 9 Malonyl-CoA + Acyl-carrier protein <=> 3,5,7,9,11,13,15,17,19-Nonaoxo-henicosanoyl-[acp] + 9 CO2 + 9 CoA (R06644, EC 2.3.1.-). Catalysed by minimal PKS ketosynthase (KS/KS alpha): JEQ17_32810; minimal PKS chain-length factor (CLF/KS beta): JEQ17_32815; minimal PKS acyl carrier protein: JEQ17_32800, JEQ17_32820.
  Links 7,9,12-Decaketide intermediate 4 and 7,9,12-Decaketide intermediate 5. 7,9,12-Decaketide intermediate 4 + NADPH + H+ <=> 7,9,12-Decaketide intermediate 5 + NADP+ (R09264, EC 1.1.1.-). Catalysed by ketoreductase: JEQ17_32825.
  Butanoyl-CoA + Malonyl-CoA => 3,5,7,9,11,13,15,17,19-Nonaoxo-docosanoyl-[acp]. Butanoyl-CoA + 9 Malonyl-CoA + Acyl-carrier protein <=> 3,5,7,9,11,13,15,17,19-Nonaoxo-docosanoyl-[acp] + 9 CO2 + 9 CoA (R06645, EC 2.3.1.-). Catalysed by minimal PKS ketosynthase (KS/KS alpha): JEQ17_32810; minimal PKS chain-length factor (CLF/KS beta): JEQ17_32815; minimal PKS acyl carrier protein: JEQ17_32800, JEQ17_32820.

Compounds on the reference map, across all species:
Acetyl-CoA; Malonyl-CoA; Propanoyl-CoA; Butanoyl-CoA; 3,5,7,9,11,13,15-Heptaoxo-hexadecanoyl-[acp]; 3,5,7,9,11,13,15-Heptaoxo-octadecanoyl-[acp]; 3,5,7,9,11,13,15,17,19-Nonaoxo-eicosanoyl-[acp]; 3,5,7,9,11,13,15,17,19-Nonaoxo-henicosanoyl-[acp]; 3,5,7,9,11,13,15,17,19-Nonaoxo-docosanoyl-[acp]; 18-Carbamoyl-3,5,7,9,11,13,15,17-octaoxooctadecanoyl-[acp]; C-9 Reduced nonaketamide; Nonaketamide monocyclic intermediate; 7,9,12-Octaketide intermediate 1; 7,9,12-Octaketide intermediate 2; 7,9,12-Octaketide intermediate 3; 7,9,12-Decaketide intermediate 1; 7,9,12-Decaketide intermediate 2; 7,9,12-Decaketide intermediate 3; 7,9,12-Decaketide intermediate 4; 7,9,12-Decaketide intermediate 5; 7,9,12-Decaketide intermediate 6; 7,12-Decaketide intermediate 1; 9,14-Decaketide intermediate 1; Malonamoyl-[acyl-carrier protein]

This pathway is Biosynthesis of type II polyketide backbone - Streptomyces liliifuscus.
KEGG pathway slf01056
Class: Metabolism > Metabolism of terpenoids and polyketides

Modules complete in this genome:
  Type II polyketide backbone biosynthesis, acyl-CoA + malonyl-CoA => polyketide (M00778)

Related pathways:
  Tetracycline biosynthesis; Valine, leucine and isoleucine degradation; Pyruvate metabolism; Butanoate metabolism; Biosynthesis of type II polyketide products
